# RNA processing > RNA surveillance > mRNA deadenylation-dependent decay > mRNA deadenylation > CCR4-NOT complex > deadenylase component CAF1

Organism: Tripterygium wilfordii
Source: MapMan bin assignment (PLAZA 5.0)

Genes assigned to this bin (4):
- TWI31G0817
- TWI74G1257
- TWI77G0192
- TWI79G0942

Identifier: 16.4.2.1.2.2
Parent bin: RNA processing > RNA surveillance > mRNA deadenylation-dependent decay > mRNA deadenylation > CCR4-NOT complex
